Pathway: Folate biosynthesis - Crystallibacter crystallopoietes
KEGG pathway acry00790
Organism: Crystallibacter crystallopoietes (Prokaryotes > Bacteria > Actinomycetota > Crystallibacter)
Derived from the reference map by orthology, which does not show that the pathway is active here.
Class: Metabolism > Metabolism of cofactors and vitamins

Tetrahydrofolate biosynthesis, GTP => THF (module M00126, complete in this genome):
1) GTP => Formamidopyrimidine nucleoside triphosphate. GTP + H2O <=> Formamidopyrimidine nucleoside triphosphate (R00428, EC 3.5.4.16). Catalysed by GTP cyclohydrolase IA: AC20117_07770.
2) Formamidopyrimidine nucleoside triphosphate => 2,5-Diaminopyrimidine nucleoside triphosphate. Formamidopyrimidine nucleoside triphosphate + H2O <=> 2,5-Diaminopyrimidine nucleoside triphosphate + Formate (R05046, EC 3.5.4.16). Catalysed by GTP cyclohydrolase IA: AC20117_07770.
3) 2,5-Diaminopyrimidine nucleoside triphosphate <=> 2,5-Diamino-6-(5'-triphosphoryl-3',4'-trihydroxy-2'-oxopentyl)-amino-4-oxopyrimidine (R05048, EC 3.5.4.16). Catalysed by GTP cyclohydrolase IA: AC20117_07770.
4) 2,5-Diamino-6-(5'-triphosphoryl-3',4'-trihydroxy-2'-oxopentyl)-amino-4-oxopyrimidine => 7,8-Dihydroneopterin 3'-triphosphate. 7,8-Dihydroneopterin 3'-triphosphate + H2O <=> 2,5-Diamino-6-(5'-triphosphoryl-3',4'-trihydroxy-2'-oxopentyl)-amino-4-oxopyrimidine (R04639, EC 3.5.4.16). Catalysed by GTP cyclohydrolase IA: AC20117_07770.
5) 7,8-Dihydroneopterin 3'-triphosphate => Dihydroneopterin phosphate. Reaction R04638. No gene is listed for this step.
6) Dihydroneopterin phosphate => 7,8-Dihydroneopterin. Reaction R04621. No gene is listed for this step.
  Alternative to steps 5-6: 7,8-Dihydroneopterin 3'-triphosphate => 7,8-Dihydroneopterin. 7,8-Dihydroneopterin 3'-triphosphate + 3 H2O <=> 7,8-Dihydroneopterin + 3 Orthophosphate (R04620, EC 3.1.3.1). Catalysed by alkaline phosphatase D: AC20117_06225.
7) 7,8-Dihydroneopterin => 6-(Hydroxymethyl)-7,8-dihydropterin. 7,8-Dihydroneopterin <=> Glycolaldehyde + 6-(Hydroxymethyl)-7,8-dihydropterin (R03504, EC 4.1.2.25). Catalysed by 7,8-dihydroneopterin aldolase/epimerase/oxygenase: AC20117_07780.
8) 6-(Hydroxymethyl)-7,8-dihydropterin => 6-Hydroxymethyl-7,8-dihydropterin diphosphate. ATP + 6-(Hydroxymethyl)-7,8-dihydropterin <=> AMP + 6-Hydroxymethyl-7,8-dihydropterin diphosphate (R03503, EC 2.7.6.3). Catalysed by 2-amino-4-hydroxy-6-hydroxymethyldihydropteridine diphosphokinase: AC20117_07785.
9) From the product of step 7: 6-(Hydroxymethyl)-7,8-dihydropterin => Dihydropteroate. 6-(Hydroxymethyl)-7,8-dihydropterin + 4-Aminobenzoate <=> Dihydropteroate + H2O (R03066, EC 2.5.1.15). Catalysed by dihydropteroate synthase: AC20117_00360, AC20117_07775.
10) From the product of step 8: 6-Hydroxymethyl-7,8-dihydropterin diphosphate => Dihydropteroate. 6-Hydroxymethyl-7,8-dihydropterin diphosphate + 4-Aminobenzoate <=> Diphosphate + Dihydropteroate (R03067, EC 2.5.1.15). Catalysed by dihydropteroate synthase: AC20117_00360, AC20117_07775.
11) Dihydropteroate => Dihydrofolate. ATP + Dihydropteroate + L-Glutamate <=> ADP + Orthophosphate + Dihydrofolate (R02237, EC 6.3.2.12, 6.3.2.17). Catalysed by dihydrofolate synthase / folylpolyglutamate synthase: AC20117_19585.
12) Dihydrofolate <=> Tetrahydrofolate. Tetrahydrofolate + NAD+ <=> Dihydrofolate + NADH + H+ (R00936, EC 1.5.1.3). Catalysed by dihydrofolate reductase: AC20117_01815. Alternatively: Tetrahydrofolate + NADP+ <=> Dihydrofolate + NADPH + H+ (R00939, EC 1.5.1.3). Catalysed by dihydrofolate reductase: AC20117_01815.

Further reactions:
  GTP => 2,5-Diamino-6-(5-phospho-D-ribosylamino)pyrimidin-4(3H)-one. GTP + 4 H2O <=> Formate + 2,5-Diamino-6-(5-phospho-D-ribosylamino)pyrimidin-4(3H)-one + 2 Orthophosphate (R00425, EC 3.5.4.25). Catalysed by GTP cyclohydrolase II: AC20117_17855.
  GTP => (8S)-3',8-Cyclo-7,8-dihydroguanosine 5'-triphosphate. GTP + S-Adenosyl-L-methionine + Reduced acceptor <=> (8S)-3',8-Cyclo-7,8-dihydroguanosine 5'-triphosphate + 5'-Deoxyadenosine + L-Methionine + Acceptor (R09394, EC 4.1.99.22). Catalysed by GTP 3',8-cyclase: AC20117_16685, AC20117_22920.
  (8S)-3',8-Cyclo-7,8-dihydroguanosine 5'-triphosphate => Precursor Z. (8S)-3',8-Cyclo-7,8-dihydroguanosine 5'-triphosphate + H2O <=> Precursor Z + Diphosphate (R11372, EC 4.6.1.17). Catalysed by cyclic pyranopterin monophosphate synthase: AC20117_16720.
  7,8-Dihydroneopterin => 7,8-Dihydroxanthopterin. 7,8-Dihydroneopterin + Oxygen <=> 7,8-Dihydroxanthopterin + Formate + Glycolaldehyde (R11037, EC 1.13.11.81). Catalysed by 7,8-dihydroneopterin aldolase/epimerase/oxygenase: AC20117_07780.
  7,8-Dihydroneopterin <=> 7,8-Dihydromonapterin (R11073, EC 5.1.99.8). Catalysed by 7,8-dihydroneopterin aldolase/epimerase/oxygenase: AC20117_07780.
  Dihydrofolate <=> Folate. Dihydrofolate + NAD+ <=> Folate + NADH + H+ (R02235, EC 1.5.1.3). Catalysed by dihydrofolate reductase: AC20117_01815.
  Folate => Tetrahydrofolate. Tetrahydrofolate + 2 NAD+ <=> Folate + 2 NADH + 2 H+ (R00937, EC 1.5.1.3). Catalysed by dihydrofolate reductase: AC20117_01815.
  Tetrahydrofolate <=> THF-L-glutamate. ATP + Tetrahydrofolate + L-Glutamate <=> ADP + Orthophosphate + THF-L-glutamate (R00942, EC 6.3.2.17). Catalysed by dihydrofolate synthase / folylpolyglutamate synthase: AC20117_19585.
  Folate => Tetrahydrofolate. Tetrahydrofolate + 2 NADP+ <=> Folate + 2 NADPH + 2 H+ (R00940, EC 1.5.1.3). Catalysed by dihydrofolate reductase: AC20117_01815.
  Dihydrofolate <=> Folate. Dihydrofolate + NADP+ <=> Folate + NADPH + H+ (R02236, EC 1.5.1.3). Catalysed by dihydrofolate reductase: AC20117_01815.
  4a-Hydroxytetrahydrobiopterin => Dihydrobiopterin. 4a-Hydroxytetrahydrobiopterin <=> Dihydrobiopterin + H2O (R04734, EC 4.2.1.96). Catalysed by 4a-hydroxytetrahydrobiopterin dehydratase: AC20117_00555.
  7,8-Dihydrobiopterin => Tetrahydrobiopterin. Tetrahydrobiopterin + NADP+ <=> 7,8-Dihydrobiopterin + NADPH + H+ (R11765, EC 1.5.1.3). Catalysed by dihydrofolate reductase: AC20117_01815.
  Chorismate => 4-Amino-4-deoxychorismate. Chorismate + L-Glutamine <=> 4-Amino-4-deoxychorismate + L-Glutamate (R01716, EC 2.6.1.85). Catalysed by para-aminobenzoate synthetase component II: AC20117_07445; para-aminobenzoate synthetase: AC20117_02905.
  4-Amino-4-deoxychorismate => 4-Aminobenzoate. 4-Amino-4-deoxychorismate <=> 4-Aminobenzoate + Pyruvate (R05553, EC 4.1.3.38). Catalysed by 4-amino-4-deoxychorismate lyase: AC20117_02925.
  THF-polyglutamate <=> THF-polyglutamate. ATP + THF-polyglutamate(n) + L-Glutamate <=> ADP + Orthophosphate + THF-polyglutamate(n+1) (R04241, EC 6.3.2.17). Catalysed by dihydrofolate synthase / folylpolyglutamate synthase: AC20117_19585.

Other genes on the map:
  [EC:3.1.3.1]

Compounds on the reference map, across all species:
GTP; Tetrahydrofolate; 5-Phospho-alpha-D-ribose 1-diphosphate; 4-Hydroxybenzoate; Chorismate; Glycolaldehyde; Dihydrobiopterin; Tetrahydrobiopterin; Dihydrofolate; Folate; 4-Aminobenzoate; Sepiapterin; Dihydropteroate; 5,6,7,8-Tetrahydromethanopterin; 6-(Hydroxymethyl)-7,8-dihydropterin; 2,5-Diamino-6-(5-phospho-D-ribosylamino)pyrimidin-4(3H)-one; Pyrimidodiazepine; 7,8-Dihydrobiopterin; THF-polyglutamate; 6-Pyruvoyltetrahydropterin; 6-Lactoyl-5,6,7,8-tetrahydropterin; 6-Hydroxymethyl-7,8-dihydropterin diphosphate; 7,8-Dihydroneopterin; 7,8-Dihydroneopterin 3'-triphosphate; Formamidopyrimidine nucleoside triphosphate; 2,5-Diaminopyrimidine nucleoside triphosphate; Molybdopterin; Dihydroneopterin phosphate; Neopterin; 7,8-Dihydromethanopterin; 2,5-Diamino-6-(5'-triphosphoryl-3',4'-trihydroxy-2'-oxopentyl)-amino-4-oxopyrimidine; Biopterin; THF-L-glutamate; 4-Amino-4-deoxychorismate; 4a-Hydroxytetrahydrobiopterin; 7-Cyano-7-carbaguanine; 7-Aminomethyl-7-carbaguanine; Molybdoenzyme molybdenum cofactor; Precursor Z; Tetrahydrosarcinapterin; Adenylated molybdopterin; Guanylyl molybdenum cofactor; 6-Carboxy-5,6,7,8-tetrahydropterin; 7-Carboxy-7-carbaguanine; L-threo-Tetrahydrobiopterin; 4-(beta-D-Ribofuranosyl)aniline 5'-phosphate; N-[(7,8-Dihydropterin-6-yl)methyl]-4-(beta-D-ribofuranosyl)aniline 5'-phosphate; 7,8-Dihydroneopterin 2'-phosphate; 7,8-Dihydroneopterin 2',3'-cyclic phosphate; 5,6,7,8-Tetrahydromonapterin; 7,8-Dihydromonapterin; 7,8-Dihydroxanthopterin; 7,8-Dihydromonapterin 3'-triphosphate; 4-(beta-D-Ribofuranosyl)phenol 5'-phosphate; (8S)-3',8-Cyclo-7,8-dihydroguanosine 5'-triphosphate; Cytidylyl molybdenum cofactor; Thio-molybdenum cofactor; 6-(1'-Hydroxy-2'-oxopropyl)-tetrahydropterin

Modules complete in this genome:
  Tetrahydrofolate biosynthesis, GTP => THF (M00126)

Related pathways:
  Purine metabolism; Benzoate degradation; Phenylalanine, tyrosine and tryptophan biosynthesis; One carbon pool by folate; Methane metabolism
